Pathway: C5-Branched dibasic acid metabolism - Streptomyces scabiei
KEGG pathway scb00660
Organism: Streptomyces scabiei (Prokaryotes > Bacteria > Actinomycetota > Streptomyces)
Projected from a reference pathway through KEGG orthologs, so not all of it need apply to this organism.
Class: Metabolism > Carbohydrate metabolism

Isoleucine biosynthesis, pyruvate => 2-oxobutanoate (module M00535, partly present)
Step 1: Pyruvate => (R)-2-Methylmalate. Reaction R07399. No gene is listed for this step.
Step 2: (R)-2-Methylmalate <=> 2-Methylmaleate. (R)-2-Methylmalate <=> 2-Methylmaleate + H2O (R03896, EC 4.2.1.35). Catalysed by 3-isopropylmalate/(R)-2-methylmalate dehydratase large subunit: leuC (SCAB_26611); 3-isopropylmalate/(R)-2-methylmalate dehydratase small subunit: leuD (SCAB_26601).
Step 3: 2-Methylmaleate <=> D-erythro-3-Methylmalate. 2-Methylmaleate + H2O <=> D-erythro-3-Methylmalate (R03898, EC 4.2.1.35). Catalysed by 3-isopropylmalate/(R)-2-methylmalate dehydratase large subunit: leuC; 3-isopropylmalate/(R)-2-methylmalate dehydratase small subunit: leuD.
Step 4: D-erythro-3-Methylmalate <=> 2-Oxobutanoate. 2-Oxobutanoate + CO2 + NADH + H+ <=> D-erythro-3-Methylmalate + NAD+ (R00994, EC 1.1.1.85). Catalysed by 3-isopropylmalate dehydrogenase: SCAB_3581, leuB (SCAB_26951).

Further reactions
* Pyruvate => (S)-2-Acetolactate. (S)-2-Acetolactate + CO2 <=> 2 Pyruvate (R00226, EC 2.2.1.6). Catalysed by acetolactate synthase I/II/III large subunit: SCAB_27081, SCAB_89071, SCAB_58111; acetolactate synthase I/III small subunit: ilvN (SCAB_27071).
* Itaconate <=> Itaconyl-CoA. ATP + Itaconate + CoA <=> ADP + Orthophosphate + Itaconyl-CoA (R02404, EC 6.2.1.5). Catalysed by succinyl-CoA synthetase alpha subunit: SCAB_16571, sucD (SCAB_35791); succinyl-CoA synthetase beta subunit: SCAB_16581, sucC (SCAB_35801).
